A KEGG organism pathway
Organism: Rahnella victoriana (Prokaryotes > Bacteria > Enterobacteria > Rahnella)
The steps and any description are KEGG's general ones. This genome's genes are matched to them by orthology.

## Reaction sequence 1
Step 1: Choline => Betaine aldehyde. Choline + Acceptor <=> Betaine aldehyde + Reduced acceptor (R01025, EC 1.1.99.1). Catalysed by choline dehydrogenase: betA (J9880_14885).
Step 2: Betaine aldehyde => Betaine. Betaine aldehyde + NAD+ + H2O <=> Betaine + NADH + 2 H+ (R02565, EC 1.2.1.8). Catalysed by betaine-aldehyde dehydrogenase: betB (J9880_14880). Alternatively: Betaine aldehyde + NADP+ + H2O <=> Betaine + NADPH + 2 H+ (R02566, EC 1.2.1.8). Catalysed by betaine-aldehyde dehydrogenase: betB.

## Reaction sequence 2 (genes listed for only part of it)
Step 1: Tetrahydrofolate <=> 5,10-Methylenetetrahydrofolate. 5,10-Methylenetetrahydrofolate + Glycine + H2O <=> Tetrahydrofolate + L-Serine (R00945, EC 2.1.2.1). Catalysed by glycine hydroxymethyltransferase: J9880_12970.
Step 2: 5,10-Methylenetetrahydrofolate <=> 5,10-Methenyltetrahydrofolate. 5,10-Methylenetetrahydrofolate + NADP+ <=> 5,10-Methenyltetrahydrofolate + NADPH (R01220, EC 1.5.1.5). Catalysed by methylenetetrahydrofolate dehydrogenase (NADP+) / methenyltetrahydrofolate cyclohydrolase: folD (J9880_01970).
Step 3: 5,10-Methenyltetrahydrofolate <=> 10-Formyltetrahydrofolate. 5,10-Methenyltetrahydrofolate + H2O <=> 10-Formyltetrahydrofolate + H+ (R01655, EC 3.5.4.9). Catalysed by methylenetetrahydrofolate dehydrogenase (NADP+) / methenyltetrahydrofolate cyclohydrolase: folD.
Step 4: 10-Formyltetrahydrofolate <=> Tetrahydrofolate. Reaction R00943. No gene is listed for this step.

## Further reactions
* L-Methionine => S-Adenosyl-L-methionine. Orthophosphate + Diphosphate + S-Adenosyl-L-methionine <=> ATP + L-Methionine + H2O (R00177, EC 2.5.1.6). Catalysed by S-adenosylmethionine synthetase: metK (J9880_03305), metK (J9880_23755).
* 5-Methyltetrahydrofolate <=> Tetrahydrofolate. 5-Methyltetrahydrofolate + L-Homocysteine <=> Tetrahydrofolate + L-Methionine (R00946, EC 2.1.1.13). Catalysed by 5-methyltetrahydrofolate--homocysteine methyltransferase: metH (J9880_06015).
* Tetrahydrofolate <=> 5,10-Methylenetetrahydrofolate. [Protein]-S8-aminomethyldihydrolipoyllysine + Tetrahydrofolate <=> Dihydrolipoylprotein + 5,10-Methylenetetrahydrofolate + Ammonia (R04125, EC 2.1.2.10). Catalysed by glycine cleavage system T protein (aminomethyltransferase): gcvT (J9880_03135).
* 5,10-Methylenetetrahydrofolate <=> Dihydrofolate. dUMP + 5,10-Methylenetetrahydrofolate <=> Dihydrofolate + dTMP (R02101, EC 2.1.1.45). Catalysed by thymidylate synthase: thyA (J9880_11790).
* Dihydrofolate <=> Tetrahydrofolate. Tetrahydrofolate + NAD+ <=> Dihydrofolate + NADH + H+ (R00936, EC 1.5.1.3). Catalysed by dihydrofolate reductase: folA (J9880_04355).
* Dihydrofolate <=> Tetrahydrofolate. Tetrahydrofolate + NADP+ <=> Dihydrofolate + NADPH + H+ (R00939, EC 1.5.1.3). Catalysed by dihydrofolate reductase: folA.
* 5,10-Methylenetetrahydrofolate => 5-Methyltetrahydrofolate. 5-Methyltetrahydrofolate + NAD+ <=> 5,10-Methylenetetrahydrofolate + NADH + H+ (R07168, EC 1.5.1.54). Catalysed by methylenetetrahydrofolate reductase (NADH): metF (J9880_07080).
* 5,10-Methenyltetrahydrofolate => Folinic acid. Folinic acid <=> 5,10-Methenyltetrahydrofolate + H2O (R02300, EC 2.1.2.10). Catalysed by glycine cleavage system T protein (aminomethyltransferase): gcvT.
* Folinic acid => 5,10-Methenyltetrahydrofolate. ATP + Folinic acid + H+ <=> ADP + Orthophosphate + 5,10-Methenyltetrahydrofolate (R02301, EC 6.3.3.2). Catalysed by 5-formyltetrahydrofolate cyclo-ligase: J9880_03170.
* 5,10-Methenyltetrahydrofolate => Tetrahydrofolate. 5'-Phosphoribosylglycinamide + 5,10-Methenyltetrahydrofolate + H2O <=> 5'-Phosphoribosyl-N-formylglycinamide + Tetrahydrofolate (R04326, EC 2.1.2.2). Catalysed by phosphoribosylglycinamide formyltransferase 1: purN (J9880_02115).
* 10-Formyltetrahydrofolate => Tetrahydrofolate. 10-Formyltetrahydrofolate + H2O <=> Formate + Tetrahydrofolate (R00944, EC 3.5.1.10). Catalysed by formyltetrahydrofolate deformylase: purU (J9880_20220).
* 10-Formyltetrahydrofolate <=> Tetrahydrofolate. 10-Formyltetrahydrofolate + 5'-Phosphoribosylglycinamide <=> Tetrahydrofolate + 5'-Phosphoribosyl-N-formylglycinamide (R04325, EC 2.1.2.2). Catalysed by phosphoribosylglycinamide formyltransferase 1: purN.
* 10-Formyltetrahydrofolate <=> Tetrahydrofolate. 10-Formyltetrahydrofolate + 1-(5'-Phosphoribosyl)-5-amino-4-imidazolecarboxamide <=> Tetrahydrofolate + 1-(5'-Phosphoribosyl)-5-formamido-4-imidazolecarboxamide (R04560, EC 2.1.2.3). Catalysed by phosphoribosylaminoimidazolecarboxamide formyltransferase / IMP cyclohydrolase: purH (J9880_06070).
* Folate => Tetrahydrofolate. Tetrahydrofolate + 2 NAD+ <=> Folate + 2 NADH + 2 H+ (R00937, EC 1.5.1.3). Catalysed by dihydrofolate reductase: folA.
* Folate => Tetrahydrofolate. Tetrahydrofolate + 2 NADP+ <=> Folate + 2 NADPH + 2 H+ (R00940, EC 1.5.1.3). Catalysed by dihydrofolate reductase: folA.
* Folate <=> Dihydrofolate. Dihydrofolate + NAD+ <=> Folate + NADH + H+ (R02235, EC 1.5.1.3). Catalysed by dihydrofolate reductase: folA.
* Folate <=> Dihydrofolate. Dihydrofolate + NADP+ <=> Folate + NADPH + H+ (R02236, EC 1.5.1.3). Catalysed by dihydrofolate reductase: folA.

## Other genes on the map
* gcvP (J9880_03125): aminomethyl-transferring glycine dehydrogenase [K00281; EC 1.4.4.2]
* lpdA (J9880_04035): dihydrolipoyl dehydrogenase [K00382; EC 1.8.1.4]
* gcvH (J9880_03130): glycine cleavage system protein GcvH [K02437]

This pathway is One carbon pool by folate - Rahnella victoriana.
KEGG pathway rvc00670
Class: Metabolism > Metabolism of cofactors and vitamins

## Modules complete in this genome
* Tetrahydrofolate biosynthesis, GTP => THF (M00126)
* Betaine biosynthesis, choline => betaine (M00555)
* Glycine cleavage system (M00621)
